Organism: Chinchilla lanigera
Source: Rat Genome Database Pathway Ontology annotations
Evidence codes: ISO sequence orthology

Genes annotated directly (7):
- Src (SRC proto-oncogene, non-receptor tyrosine kinase): ISO PMID:14985360
- Ube2d2 (ubiquitin conjugating enzyme E2 D2): ISO PMID:8754804
- Ube2d3 (ubiquitin conjugating enzyme E2 D3): ISO PMID:7826319
- Ube2d4 (ubiquitin conjugating enzyme E2 D4 (putative)): ISO PMID:8754804
- Ube2g1 (ubiquitin conjugating enzyme E2 G1): ISO PMID:10329663
- Ube2i (ubiquitin conjugating enzyme E2 I): ISO PMID:9013644
- Ube2n (ubiquitin conjugating enzyme E2 N): ISO PMID:11882492

Further genes annotated to more specific terms (10):
- Cul1 (cullin 1)
- Cul2 (cullin 2)
- Cul3 (cullin 3)
- Cul5 (cullin 5)
- Cul7 (cullin 7)
- Nae1 (NEDD8 activating enzyme E1 subunit 1)
- Nedd8 (NEDD8 ubiquitin like modifier)
- Uba3 (ubiquitin like modifier activating enzyme 3)
- Ube2m (ubiquitin conjugating enzyme E2 M)
- Vhl (von Hippel-Lindau tumor suppressor)

Pathway: ubiquitin/proteasome degradation pathway
The pathway for the ATP-dependent non-lysosomal proteolysis catalyzed by the 26S proteasome and for which ubiquitylation, the post-translational covalent conjugation of ubiquitin to target proteins is a key signal.
Identifier: PW:0000144
Parent terms: is a ubiquitin, ubiquitin-like/proteasome degradation pathway
Child terms with annotated genes: altered ubiquitin/proteasome degradation pathway (5); proteasome degradation pathway involving cullin-dependent ubiquitin ligases (10)
